Phospholipid metabolism in Bisbaumannia pacifica

Class: Lipid metabolism. Proteins placed by automatic annotation (unreviewed entries).

Member: acyl phosphate:glycerol-3-phosphate acyltransferase (EC 2.3.1.275). Genes: plsY (HPA02_05050, A0A510X464)
  an acyl phosphate + sn-glycerol 3-phosphate = a 1-acyl-sn-glycero-3-phosphate + phosphate [RHEA:34075]
Member: phosphate acyltransferase (EC 2.3.1.274). Genes: plsX (HPA02_31200, A0A510XDQ5)
  a fatty acyl-[ACP] + phosphate = an acyl phosphate + holo-[ACP] [RHEA:42292]
